# O-Antigen nucleotide sugar biosynthesis - Oscillibacter valericigenes
KEGG pathway ova00541
Organism: Oscillibacter valericigenes (Prokaryotes > Bacteria > Clostridia > Oscillibacter)
Derived from the reference map by orthology, which does not show that the pathway is active here.
Class: Metabolism > Glycan biosynthesis and metabolism

## UDP-ManNAc3NAcA biosynthesis, UDP-GlcNAc => UDP-ManNAc3NAcA (module M01035, partly present)
1) UDP-N-acetyl-alpha-D-glucosamine => UDP-N-acetyl-2-amino-2-deoxy-D-glucuronate. UDP-N-acetyl-alpha-D-glucosamine + 2 NAD+ + H2O <=> UDP-N-acetyl-2-amino-2-deoxy-D-glucuronate + 2 NADH + 2 H+ (R00421, EC 1.1.1.136). Catalysed by UDP-N-acetyl-D-glucosamine dehydrogenase: OBV_05510.
2) UDP-N-acetyl-2-amino-2-deoxy-D-glucuronate => UDP-2-acetamido-2-deoxy-alpha-D-ribo-hex-3-uluronate. Reaction R10140. No gene is listed for this step.
3) UDP-2-acetamido-2-deoxy-alpha-D-ribo-hex-3-uluronate => UDP-2-acetamido-3-amino-2,3-dideoxy-alpha-D-glucuronate. UDP-2-acetamido-2-deoxy-alpha-D-ribo-hex-3-uluronate + L-Glutamate <=> UDP-2-acetamido-3-amino-2,3-dideoxy-alpha-D-glucuronate + 2-Oxoglutarate (R10141, EC 2.6.1.98). Catalysed by UDP-2-acetamido-2-deoxy-ribo-hexuluronate aminotransferase: OBV_05500.
4) UDP-2-acetamido-3-amino-2,3-dideoxy-alpha-D-glucuronate => UDP-2,3-diacetamido-2,3-dideoxy-alpha-D-glucuronate. Acetyl-CoA + UDP-2-acetamido-3-amino-2,3-dideoxy-alpha-D-glucuronate <=> CoA + UDP-2,3-diacetamido-2,3-dideoxy-alpha-D-glucuronate (R10100, EC 2.3.1.201). Catalysed by UDP-2-acetamido-3-amino-2,3-dideoxy-glucuronate N-acetyltransferase: OBV_05490.
5) UDP-2,3-diacetamido-2,3-dideoxy-alpha-D-glucuronate => UDP-2,3-diacetamido-2,3-dideoxy-alpha-D-mannuronate. Reaction R09600. No gene is listed for this step.

## Further reactions
  UDP-N-acetyl-alpha-D-glucosamine <=> UDP-N-acetyl-D-mannosamine (R00420, EC 5.1.3.14). Catalysed by UDP-N-acetylglucosamine 2-epimerase (non-hydrolysing): mnaA (OBV_22380).
  N-Acetyl-alpha-D-glucosamine 1-phosphate => UDP-N-acetyl-alpha-D-glucosamine. UTP + N-Acetyl-alpha-D-glucosamine 1-phosphate <=> Diphosphate + UDP-N-acetyl-alpha-D-glucosamine (R00416, EC 2.7.7.23). Catalysed by bifunctional UDP-N-acetylglucosamine pyrophosphorylase / glucosamine-1-phosphate N-acetyltransferase: OBV_02970.

## Modules complete in this genome
  UDP-ManNAcA biosynthesis, UDP-GlcNAc => UDP-ManNAcA (M01014)
